Type III secretion system in Porphyromonas gingivalis W83

Genome GCF_000007585.1 (Bacteroidota); 1 of 37 orthologous groups present.

- YopM, Type III secretion system effector YopM, contains leucine-rich repeats (COG4886): PG_RS01560 (WP_005873799.1, 484 aa), PG_RS08190 (WP_010956428.1, 1266 aa)
Not found in this genome: FlgN (COG3418), MltE (COG0741), LcrH (COG6021), LcrQ (COG6030), SctA (COG6009), SctB (COG6010), SctD (COG6011), SctE (COG5613), SctF (COG6012), SctG (COG3126), SctI (COG6013), SctJ (COG4669), SctK (COG6014), SctL (COG1317), SctN (COG1157), SctO (COG6015), SctP (COG6016), SctQ (COG1886), SctR (COG4790), SctS (COG4794), SctT (COG4791), SctU (COG4792), SctV (COG4789), SctW (COG6017), SycN (COG6023), TyeA (COG6024), YlqH (COG2257), YopE (COG6025), YopH (COG5599), YopP (COG6026), YopR (COG6028), YopT (COG6029), YscB (COG6020), YscE (COG6019), YscG (COG6018), YscX (COG6022)
